GPR4: predicted functional interactions
Reactome functional interaction network. Organism: Homo sapiens.

- GPR4 has a predicted functional interaction (classifier score) with APLNR (0.89), CDH5 (0.90), DLL4 (0.89), GPR19 (0.89), MRGPRE (0.89), NMBR (0.89), S1PR1 (0.88), SCTR (0.90).